One subsystem of EMBL GEMs Andreprevotia lacus DSM 23236, a genome-scale metabolic model of Andreprevotia lacus DSM 23236: 6 reactions and 4 genes.
The model file names no subsystems; reactions are grouped by the subsystem or pathway that their identifiers have in BiGG, VMH, KEGG or MetaCyc, so a group may be only a fragment of its pathway.

- CoA + H2O => 2 H+ + Pantetheine 4'-phosphate + Adenosine 3',5'-bisphosphate in the cytosol. Acyl Carrier Protein Synthase (EC 3.6.1.-), encoded by WP_084092424.1.
- 4-Amino-5-hydroxymethyl-2-methylpyrimidine + CTP => 4-Amino-2-methyl-5-phosphomethylpyrimidine + CDP + H+ in the cytosol. Hydroxymethylpyrimidine kinase (CTP), encoded by WP_084091721.1.
- 4-Amino-5-hydroxymethyl-2-methylpyrimidine + UTP => 4-Amino-2-methyl-5-phosphomethylpyrimidine + H+ + UDP in the cytosol. Hydroxymethylpyrimidine kinase (UTP), encoded by WP_084091721.1.
- 4-Amino-5-hydroxymethyl-2-methylpyrimidine + GTP => 4-Amino-2-methyl-5-phosphomethylpyrimidine + GDP + H+ in the cytosol. Hydroxymethylpyrimidine kinase (GTP), encoded by WP_084091721.1.
- 2-C-methyl-D-erythritol 2,4-cyclodiphosphate + H+ + Ferredoxin (reduced form 4:2) => 1-hydroxy-2-methyl-2-(E)-butenyl 4-diphosphate + H2O + Ferredoxin (oxidized form 4:2) in the cytosol. 2C-methyl-D-erythritol 2,4 cyclodiphosphate dehydratase, encoded by WP_084090654.1.
- D-4'-Phosphopantothenate + CTP + L-Cysteine => N-((R)-4-Phosphopantothenoyl)-L-cysteine + CDP + H+ + Phosphate in the cytosol. Phosphopantothenate-cysteine ligase (EC 6.3.2.5), encoded by WP_084092036.1.

Subsystem: Vitamins and Cofactor Biosynthesis